Pyrimidine synthesis in Acinetobacter pittii IEC338SC
Subsystem of AGORA2 Acinetobacter pittii IEC338SC, a genome-scale metabolic model of Acinetobacter pittii IEC338SC, version 2.01. It holds 9 reactions and 18 genes.

reaction | equation | compartment | EC | gene rule | PMID
CBPS: Carbamoyl-Phosphate Synthase (Glutamine-Hydrolysing) | 2 ATP + L-glutamine + H2O + Bicarbonate -> 2 ADP + Carbamoyl phosphate + L-glutamate + 2 H+ + phosphate | cytosol | 6.3.5.5 | Acinetobacter_pittii_IEC338SC__.RAST.CDS.3440 and Acinetobacter_pittii_IEC338SC__.RAST.CDS.3439 | -
ASPCT: aspartate carbamoyltransferase | L-aspartate + Carbamoyl phosphate -> N-Carbamoyl-L-aspartate + H+ + phosphate | cytosol | 2.1.3.2 | Acinetobacter_pittii_IEC338SC__.RAST.CDS.1604 | -
DHORTS: Dihydroorotase | (S)-dihydroorotate + H2O <-> N-Carbamoyl-L-aspartate + H+ | cytosol | 3.5.2.3 | Acinetobacter_pittii_IEC338SC__.RAST.CDS.1605 or Acinetobacter_pittii_IEC338SC__.RAST.CDS.1498 | -
CTPS2: CTP Synthase (Glutamine) | ATP + L-glutamine + H2O + UTP -> ADP + CTP + L-glutamate + 2 H+ + phosphate | cytosol | 6.3.4.2 | Acinetobacter_pittii_IEC338SC__.RAST.CDS.2492 | -
DHORD2: dihydoorotic acid dehydrogenase (quinone8) | (S)-dihydroorotate + Ubiquinone-8 -> Orotate + Ubiquinol-8 | cytosol | 1.3.5.2 | Acinetobacter_pittii_IEC338SC__.RAST.CDS.2923 | -
OROTPT: Orotidine-5-phosphate pyrophosphate phosphoribosyltransferase | Orotate + 5-Phospho-alpha-D-ribose 1-diphosphate -> Orotidine 5-phosphate + Diphosphate | cytosol | 2.4.2.10 | Acinetobacter_pittii_IEC338SC__.RAST.CDS.137 | -
OMPDC: Orotidine-5-Phosphate Decarboxylase | H+ + Orotidine 5-phosphate -> CO2 + UMP | cytosol | 4.1.1.23 | Acinetobacter_pittii_IEC338SC__.RAST.CDS.2106 | -
DHORD5: dihydroorotic acid (menaquinone-8) | (S)-dihydroorotate + Menaquinone 8 -> Menaquinol 8 + Orotate | cytosol | 1.3.5.2 | Acinetobacter_pittii_IEC338SC__.RAST.CDS.2923 | -
YUMPS: yUMP synthetase | alpha-D-Ribose 5-phosphate + uracil <-> H2O + Pseudouridine 5-phosphate | cytosol | 4.2.1.70 | (Acinetobacter_pittii_IEC338SC__.RAST.CDS.324 and (Acinetobacter_pittii_IEC338SC__.RAST.CDS.3196 or Acinetobacter_pittii_IEC338SC__.RAST.CDS.866)) or (Acinetobacter_pittii_IEC338SC__.RAST.CDS.843 and Acinetobacter_pittii_IEC338SC__.RAST.CDS.1199 and Acinetobacter_pittii_IEC338SC__.RAST.CDS.2793 and (Acinetobacter_pittii_IEC338SC__.RAST.CDS.3181 or Acinetobacter_pittii_IEC338SC__.RAST.CDS.554) and Acinetobacter_pittii_IEC338SC__.RAST.CDS.1225 and unknown gene) | -

Genes: Acinetobacter_pittii_IEC338SC__.RAST.CDS.1604, Acinetobacter_pittii_IEC338SC__.RAST.CDS.3440, Acinetobacter_pittii_IEC338SC__.RAST.CDS.3439, Acinetobacter_pittii_IEC338SC__.RAST.CDS.2492, Acinetobacter_pittii_IEC338SC__.RAST.CDS.2923, Acinetobacter_pittii_IEC338SC__.RAST.CDS.1605, Acinetobacter_pittii_IEC338SC__.RAST.CDS.1498, Acinetobacter_pittii_IEC338SC__.RAST.CDS.2106, Acinetobacter_pittii_IEC338SC__.RAST.CDS.137, Acinetobacter_pittii_IEC338SC__.RAST.CDS.324, Acinetobacter_pittii_IEC338SC__.RAST.CDS.3196, Acinetobacter_pittii_IEC338SC__.RAST.CDS.866, Acinetobacter_pittii_IEC338SC__.RAST.CDS.843, Acinetobacter_pittii_IEC338SC__.RAST.CDS.1199, Acinetobacter_pittii_IEC338SC__.RAST.CDS.2793, Acinetobacter_pittii_IEC338SC__.RAST.CDS.3181, Acinetobacter_pittii_IEC338SC__.RAST.CDS.554, Acinetobacter_pittii_IEC338SC__.RAST.CDS.1225